# Redox homeostasis > thiol-based redox regulation > thioredoxin activities > atypical thioredoxin (ACHT)

Organism: Malus domestica
Source: MapMan bin assignment (PLAZA 5.0)

Genes assigned to this bin (6):
MD12G1001500, MD06G1195500, MD14G1202600, MD14G1001400, MD15G1205800, MD02G1077400

Identifier: 10.4.3.5
Parent bin: Redox homeostasis > thiol-based redox regulation > thioredoxin activities
